# Ascorbate Metabolism (SMP0385319, PW393716)

Organism: Prevotella disiens FB035-09AN
Category: Metabolite Pathway / Metabolic
Propagated by homology from SMP0000814

## Summary
E. coli is able to utilize L-ascorbate (vitamin C) as the sole source of carbon under anaerobic and aerobic conditions. Ascorbic acid in the cytoplasm is processed through a spontaneous reaction with a hydrogen ion and hydrogen peroxide, producing water, dehydroascorbic acid and ascorbic acid. Dehydroascorbic acid reacts with water spontaneously producing an isomer, dehydroascorbate (bicyclic form). The compound then loses a hydrogen ion resulting in a 2,3-Diketo-L-gulonate which is then reduced through a NADH dependent 2,3 diketo-L-gulonate reductase, releasing a NAD and 3-Dehydro-L-gulonate. 3-Dehydro-L-gulonate is phosphorylated through an ATP mediated L-xylulose/3-keto-L-gulonate kinase resulting in an ADP, hydrogen ion and a 3-Keto-L-gulonate 6 phosphate. L-ascorbate can also be imported and converted to L-ascorbate-6-phosphate by the L-ascorbate PTS transporter. L-ascorbate-6-phosphate reacts with a probable L-ascorbate-6-phosphate lactonase ulaG, resulting in a 3-keto-L-gulonate 6-phosphate. The compound 3-keto-L-gulonate 6-phosphate can then be processed aerobically or anaerobically. Aerobic: 3-keto-L-gulonate 6-phosphate is decarboxylated by a 3-keto-L-gulonate-6-phosphate decarboxylase ulaD, releasing carbon dioxide and L-xylulose-5-phosphate, which is then changed into an isomer by L-ribulose-5-phosphate 3-epimerase ulaE, resulting in L-ribulose 5-phosphate. The product also changes into a different isomer through a L-ribulose-5-phosphate 4-epimerase ulaF resulting in Xylulose 5-phosphate, which is finally used as part of the pentose phosphate pathway. Anaerobic: 3-keto-L-gulonate 6-phosphate is decarboxylated by 3-keto-L-gulonate 6-phosphate decarboxylase sgbH, releasing carbon dioxide and L-xylulose-5-phosphate, which is changed into an isomer by predicted L-xylulose 5-phosphate 3-epimerase, resulting in L-ribulose 5-phosphate. The product again changes into a different isomer through a L-ribulose-5-phosphate 4-epimerase resulting in Xylulose 5-phosphate. Xylulose 5-phosphate then continues as part of the pentose phosphate pathway. Expression of the ula regulon is regulated by the L-ascorbate 6-phosphate-binding repressor UlaR and by cAMP-CRP. Under aerobic conditions, metabolism of L-ascorbate is hindered by the special reactivity and toxicity of this compound in the presence of oxygen.

## Reactions among these elements
1. Hydrogen peroxide + Hydrogen Ion + 2 Ascorbic acid => Dehydroascorbic acid + Ascorbic acid + 2 Water
2. Dehydroascorbic acid => 2,3-Diketo-L-gulonate + Hydrogen Ion
3. Dehydroascorbic acid + Water => dehydroascorbate (bicyclic form)
4. dehydroascorbate (bicyclic form) => Hydrogen Ion + 2,3-Diketo-L-gulonate

## Proteins
Arginine--tRNA ligase; Peptidyl-prolyl cis-trans isomerase; Glutathione peroxidase; Fibronectin; 3-deoxy-D-manno-octulosonic acid transferase

## Genes in the diagram
argS, HMPREF9296_0644, HMPREF9296_1912, pyrF, soj, HMPREF9296_2101, HMPREF9296_2250, tonB, HMPREF9296_1606, HMPREF9296_2408, waaA, HMPREF9296_2552

## Compounds and other labels in the diagram
2,3-Diketo-L-gulonate; 3-Dehydro-L-gulonate; 3-keto-L-gulonate 6-phosphate; Adenosine diphosphate; Adenosine triphosphate; Ascorbic acid; Carbon dioxide; dehydroascorbate (bicyclic form); Dehydroascorbic acid; Hydrogen Ion; Hydrogen peroxide; L-ascorbate 6-phosphate;  L-ribulose 5-phosphate; L-xylulose -5-phosphate; NAD; NADH; Phosphate; Protein; Water; Xylulose 5-phosphate